Pathway: Atrazine degradation - Sphingobium wenxiniae
KEGG pathway sbd00791
Organism: Sphingobium wenxiniae (Prokaryotes > Bacteria > Alphaproteobacteria > Sphingobium)
The steps and any description are KEGG's general ones. This genome's genes are matched to them by orthology.
Class: Metabolism > Xenobiotics biodegradation and metabolism

## Reactions
  Urea => Urea-1-carboxylate. ATP + Urea + HCO3- <=> ADP + Orthophosphate + Urea-1-carboxylate (R00774, EC 6.3.4.6). Catalysed by urea/guanidine carboxylase: ATN00_02315.
  Urea-1-carboxylate => CO2. Urea-1-carboxylate + H2O <=> 2 CO2 + 2 Ammonia (R00005, EC 3.5.1.54). Catalysed by allophanate hydrolase: ATN00_02310.
  ATP + Guanidine + HCO3- <=> ADP + Orthophosphate + Carboxyguanidine (R13626, EC 6.3.4.26). Catalysed by urea/guanidine carboxylase: ATN00_02315.
